A KEGG organism pathway
Organism: Panacibacter ginsenosidivorans (Prokaryotes > Bacteria > Bacteroidota > Panacibacter)
The steps and any description are KEGG's general ones. This genome's genes are matched to them by orthology.

[Interactions and regulation (reference wiring, genes placed by orthology)]
- moaD/FRZ67_23085 [moaD] binds moeB.
- moaD/FRZ67_23085 [moaD] activates FRZ67_17990 [MOCS2B].
- FRZ67_00560 [iscS]/FRZ67_13305 [iscS] activates moeB.

[Genes]
- FRZ67_00560: cysteine desulfurase [K04487; EC 2.8.1.7]
- FRZ67_13305: IscS subfamily cysteine desulfurase [K04487; EC 2.8.1.7]
- mnmA (FRZ67_08230): tRNA 2-thiouridine(34) synthase MnmA [K00566; EC 2.8.1.13]
- FRZ67_17990: molybdenum cofactor biosynthesis protein MoaE [K03635; EC 2.8.1.12]
- moaA (FRZ67_07635): GTP 3',8-cyclase MoaA [K03639; EC 4.1.99.22]
- moaD (FRZ67_17995): molybdopterin converting factor subunit 1 [K03636]
- FRZ67_23085: MoaD/ThiS family protein [K03636]
- moeB (FRZ67_22760): molybdopterin-synthase adenylyltransferase MoeB [K21147; EC 2.7.7.80, 2.7.7.-, 2.8.1.11, 2.8.1.-]
- moaC (FRZ67_22750): cyclic pyranopterin monophosphate synthase MoaC [K03637; EC 4.6.1.17]

Name of this pathway: Sulfur relay system - Panacibacter ginsenosidivorans
KEGG pathway pgin04122
Class: Genetic Information Processing > Folding, sorting and degradation

Ubiquitin and ubiquitin-like proteins (Ubls) are signalling messengers that control many cellular functions, such as cell proliferation, apoptosis, and DNA repair. It is suggested that Ub-protein modification evolved from prokaryotic sulfurtransfer systems. Molybdenum cofactor (Moco) and thiamin are sulfur-containing cofactors whose biosynthesis includes a key sulfur transfer step that uses unique sulfur carrier proteins, MoaD and ThiS. Ubiquitin, MoaD, and ThiS are all structurally related proteins whose C-termini are activated through adenylation by homologous E1-like enzymes. s2T biosynthesis may share similar chemistry with Moco and thiamin synthesis. In Saccharomyces cerevisiae, Urm1 and Uba4 function as part of a ubl protein conjugation system, though they have sequence homology to bacterial sulfur-transfer enzymes and the ability to function in sulfur transfer.
